Alanine and aspartate metabolism in Acinetobacter haemolyticus ATCC 19194
Subsystem of AGORA2 Acinetobacter haemolyticus ATCC 19194, a genome-scale metabolic model of Acinetobacter haemolyticus ATCC 19194, version 2.01. It holds 10 reactions and 19 genes.

1. L-Asparagine:hydroxylamine gamma-aspartyltransferase
   L-asparagine + H+ + Hydroxylamine ⇌ L-Aspartylhydroxamate + Ammonium  (cytosol)
   Genes: gltA

2. N-Acetyl-L-Aspartate Amidohydrolase, EC 3.5.1.15
   N-acetyl-L-aspartate(2-) + H2O → Acetate + L-aspartate  (cytosol)
   Genes: HMPREF0015_RS00720

3. Argininosuccinate Synthase, EC 6.3.4.5
   L-aspartate + ATP + L-citrulline → AMP + N(omega)-(L-Arginino)succinate + H+ + Diphosphate  (cytosol)
   Genes: 707232.3.589_23.peg

4. Argininosuccinate Lyase, EC 4.3.2.1
   N(omega)-(L-Arginino)succinate ⇌ L-arginine + Fumarate  (cytosol)
   Genes: 707232.3.2019_26.peg or 707232.3.677_25.peg

5. L-aspartate 4-carboxy-lyase (L-alanine-forming), EC 4.1.1.12
   L-aspartate + H+ ⇌ L-alanine + CO2  (cytosol)
   Genes: 707232.3.1112.peg

6. Alanine Racemase, EC 5.1.1.1
   L-alanine ⇌ D-alanine  (cytosol)
   Genes: 707232.3.1849.peg or 707232.3.2895.peg

7. D-alanine--D-alanine ligase (EC 6.3.2.4)
   2 D-alanine + ATP → ADP + D-Alanyl-D-alanine + H+ + phosphate  (cytosol)

8. D-Amino acid dehydrogenase, EC 1.4.99.1
   D-alanine + FAD + H2O → FADH2 + Ammonium + Pyruvate  (cytosol)
   Genes: HMPREF0015_RS01500 or HMPREF0015_RS08065 or WP_004637432.1

9. Aspartate Transaminase, EC 2.6.1.1
   2-Oxoglutarate + L-aspartate ⇌ L-glutamate + Oxaloacetate  (cytosol)
   Genes: 707232.3.136.peg or 707232.3.1494.peg or 707232.3.1719.peg or 707232.3.23.peg or 707232.3.425.peg or 707232.3.567.peg

10. L-Asparagine Amidohydrolase / Cyanoamino Acid Metabolism / Nitrogen Metabolism Ec:3.5.1.1 Ec:3.5.1.38
   L-asparagine + H2O → L-aspartate + Ammonium  (cytosol)
   Genes: 707232.3.2184_16.peg or 707232.3.426_15.peg